Histidine metabolism in Citreimonas salinaria DSM 26880
Subsystem of EMBL GEMs Citreimonas salinaria DSM 26880, a genome-scale metabolic model of Citreimonas salinaria DSM 26880. It holds 12 reactions and 13 genes.
The model file names no subsystems; reactions are grouped by the subsystem or pathway that their identifiers have in BiGG, VMH, KEGG or MetaCyc, so a group may be only a fragment of its pathway.

- Allantoate + H2O <=> (-)-Ureidoglycolate + Urea in the cytosol. Allantoate amidinohydrolase  reversible (EC 3.5.3.4), encoded by WP_089885018.1.
- H2O + N-Formyl-L-glutamate => Formate + L-Glutamate + 2 H+ in the cytosol. N-Formyl-L-glutamate amidohydrolase (EC 3.5.1.68), encoded by WP_089884896.1.
- L-Glutamate + 3-(Imidazol-4-yl)-2-oxopropyl phosphate => 2-Oxoglutarate + L-Histidinol phosphate in the cytosol. Histidinol-phosphate transaminase (EC 2.6.1.9), encoded by WP_089877931.1.
- H2O + L-Histidinol phosphate => L-Histidinol + Phosphate in the cytosol. Histidinol-phosphatase (EC 3.1.3.15), encoded by WP_089881529.1 or WP_089883380.1.
- H2O + L-Histidinol + 2 Nicotinamide adenine dinucleotide => 3 H+ + L-Histidine + 2 Nicotinamide adenine dinucleotide - reduced in the cytosol. Histidinol dehydrogenase (EC 1.1.1.23), encoded by WP_089884369.1.
- ATP + Alpha-D-Ribose 5-phosphate <=> AMP + H+ + 5-Phospho-alpha-D-ribose 1-diphosphate in the cytosol. Phosphoribosylpyrophosphate synthetase (EC 2.7.6.1), encoded by WP_089881051.1.
- ATP + 5-Phospho-alpha-D-ribose 1-diphosphate => Diphosphate + 1-(5-Phosphoribosyl)-ATP in the cytosol. ATP phosphoribosyltransferase (EC 2.4.2.17), encoded by WP_089882853.1.
- H2O + 1-(5-Phosphoribosyl)-ATP => H+ + Diphosphate + 1-(5-Phosphoribosyl)-AMP in the cytosol. Phosphoribosyl-ATP pyrophosphatase (EC 3.6.1.31), encoded by WP_089879437.1 or WP_089883370.1.
- H2O + 1-(5-Phosphoribosyl)-AMP => 1-(5-Phosphoribosyl)-5-[(5-phosphoribosylamino)methylideneamino]imidazole-4-carboxamide in the cytosol. Phosphoribosyl-AMP cyclohydrolase (EC 3.5.4.19), encoded by WP_089879437.1 or WP_089883370.1.
- 1-(5-Phosphoribosyl)-5-[(5-phosphoribosylamino)methylideneamino]imidazole-4-carboxamide <=> 5-[(5-phospho-1-deoxyribulos-1-ylamino)methylideneamino]-1-(5-phosphoribosyl)imidazole-4-carboxamide in the cytosol. 1-(5-phosphoribosyl)-5-[(5-phosphoribosylamino)methylideneamino)imidazole-4-carboxamide isomerase (EC 5.3.1.16), encoded by WP_089883374.1.
- L-Glutamine + 5-[(5-phospho-1-deoxyribulos-1-ylamino)methylideneamino]-1-(5-phosphoribosyl)imidazole-4-carboxamide => 5-Amino-1-(5-Phospho-D-ribosyl)imidazole-4-carboxamide + D-erythro-1-(Imidazol-4-yl)glycerol 3-phosphate + L-Glutamate + H+ in the cytosol. Imidazole-glycerol-3-phosphate synthase (EC 4.1.3.-), encoded by WP_089883372.1 and WP_089883378.1.
- D-erythro-1-(Imidazol-4-yl)glycerol 3-phosphate => H2O + 3-(Imidazol-4-yl)-2-oxopropyl phosphate in the cytosol. Imidazoleglycerol-phosphate dehydratase (EC 4.2.1.19), encoded by WP_089883380.1.

Genes: WP_089885018.1, WP_089882853.1, WP_089884369.1, WP_089881529.1, WP_089883380.1, WP_089877931.1, WP_089883372.1, WP_089883378.1, WP_089884896.1, WP_089879437.1, WP_089883370.1, WP_089883374.1, WP_089881051.1